Target: PCNX2
Organism: Homo sapiens
Evidence: text mining, prediction, high-throughput screens or automatic expansion of pathway diagrams; not curated as such by hand
Identifier: A6NKB5
Protein name: Pecanex-like protein 2

Text-mined or predicted regulation:
TP53 (Cellular tumor antigen p53) regulates transcription of PCNX2 [PAZAR, DoRothEA confidence D; PMID 21394211]
Transcription factors without a cited paper, each regulates transcription of PCNX2: AHR, ARNT, CDX2, DUX4, ELF3, EOMES, FLI1, FOSL1, FOSL2, FOXA2, FOXO1, GATA6, KLF3, MAFB, MAFK, MYB, NCOA3, NFE2L1, NFE2L2, NME2, NR1H3, PAX8, POU2F2, POU5F1, SETDB1, SIX2, XBP1, ZNF143 [ReMap, DoRothEA confidence D]; CTCF, E2F1, E2F4, EGR1, ESR1, FOXA1, SOX2, STAT1 [PAZAR, DoRothEA confidence D]; ETS1 [ARACNe-GTEx, PAZAR, DoRothEA confidence D]; FOS, GATA3, RUNX1, SPI1, TFAP2C [PAZAR, ReMap, DoRothEA confidence B]; GATA2 [HOCOMOCO, PAZAR, ReMap, DoRothEA confidence B]; GRHL2 [JASPAR, ReMap, DoRothEA confidence C]; PDX1, TAL1 [HOCOMOCO, ReMap, DoRothEA confidence C]